Organism: Flexistipes sinusarabici DSM 4947. Proteins placed by automatic annotation (unreviewed entries).

Sub-pathway: lipid IV(A) from (3R)-3-hydroxytetradecanoyl-[acyl-carrier-protein] and UDP-N-acetyl-alpha-D-glucosamine
Step 2 of 6: UDP-3-O-acyl-N-acetylglucosamine deacetylase (EC 3.5.1.108). Genes: lpxC (Flexsi_2147, F8E5K6)
  a UDP-3-O-[(3R)-3-hydroxyacyl]-N-acetyl-alpha-D-glucosamine + H2O = a UDP-3-O-[(3R)-3-hydroxyacyl]-alpha-D-glucosamine + acetate [RHEA:67816]
Step 6 of 6: tetraacyldisaccharide 4'-kinase (EC 2.7.1.130). Genes: lpxK (Flexsi_0674, F8E3S7)
  a lipid A disaccharide + ATP = a lipid IVA + ADP + H(+) [RHEA:67840]

Pathway: lipid IV(A) biosynthesis (glycolipid biosynthesis) in Flexistipes sinusarabici DSM 4947.
